Organism: Myxococcus xanthus DK 1622. Proteins placed by automatic annotation (unreviewed entries).

Other members. Genes: MXAN_5370 (Q1D1F3)

Pathway: glycosylphosphatidylinositol-anchor biosynthesis (glycolipid biosynthesis) in Myxococcus xanthus DK 1622.
